UDP-alpha-D-glucuronate biosynthesis in Nocardioides luteus

Class: Nucleotide-sugar biosynthesis. Proteins placed by automatic annotation (unreviewed entries).

Sub-pathway: UDP-alpha-D-glucuronate from UDP-alpha-D-glucose
Step 1 of 1: UDP-glucose 6-dehydrogenase (EC 1.1.1.22). Genes: UG56_005755 (A0A1J4N8P1)
  UDP-alpha-D-glucose + 2 NAD(+) + H2O = UDP-alpha-D-glucuronate + 2 NADH + 3 H(+) [RHEA:23596]
